L-threonine biosynthesis in Rhizobium metallidurans

Class: Amino-acid biosynthesis. Proteins placed by automatic annotation (unreviewed entries).

Sub-pathway: L-threonine from L-aspartate
Step 1 of 5: aspartate kinase (EC 2.7.2.4). Genes: GGQ67_003911 (A0A7W6CTN4)
  L-aspartate + ATP = 4-phospho-L-aspartate + ADP [RHEA:23776]
Step 2 of 5: aspartate-semialdehyde dehydrogenase (EC 1.2.1.11). Genes: asd (GGQ67_002068, A0A7W6CQ49)
  L-aspartate 4-semialdehyde + phosphate + NADP(+) = 4-phospho-L-aspartate + NADPH + H(+) [RHEA:24284]
Step 4 of 5: homoserine kinase (EC 2.7.1.39). Genes: thrB (GGQ67_003110, A0A7W6CV13)
  L-homoserine + ATP = O-phospho-L-homoserine + ADP + H(+) [RHEA:13985]

Not placed at a step:
Other members. Genes: GGQ67_001853 (A0A7W6CQB1)
